Response to iron deficiency

Organism: Oryza meridionalis
Source: Plant Reactome R-OME-9025714

Inferred computationally, by protein orthology, from the curated rice pathway; names of forms and residue numbers follow that pathway's proteins.

Parent pathway: Inorganic nutrients metabolism
Child pathways:
- Mugineic acid biosynthesis (followed by: Iron uptake and transport in root vascular system)
- Iron uptake and transport in root vascular system

Genes (sub-pathways included) (8): OMERI02G25500, OMERI03G09100, OMERI03G13420, OMERI05G15330, OMERI07G15460, OMERI07G23650, OMERI11G02500, OMERI11G13900